Organism: Solanum tuberosum
Source: MapMan bin assignment (PLAZA 5.0)

Genes assigned to this bin (2):
- LOC102597436 (mediator of RNA polymerase II transcription subunit 20a-like)
- MED20

MapMan bin: RNA biosynthesis > RNA polymerase II-dependent transcription > transcription co-activation > MEDIATOR complex > head module > component MED20
Identifier: 15.3.4.4.1.7
Parent bin: RNA biosynthesis > RNA polymerase II-dependent transcription > transcription co-activation > MEDIATOR complex > head module
